Chorismate biosynthesis in Desulfobacter postgatei 2ac9

Class: Metabolic intermediate biosynthesis. Proteins placed by automatic annotation (unreviewed entries).

Sub-pathway: chorismate from D-erythrose 4-phosphate and phosphoenolpyruvate
Step 1 of 7: 3-deoxy-7-phosphoheptulonate synthase (EC 2.5.1.54). Genes: DespoDRAFT_00943 (I5B0A7)
  D-erythrose 4-phosphate + phosphoenolpyruvate + H2O = 7-phospho-2-dehydro-3-deoxy-D-arabino-heptonate + phosphate [RHEA:14717]
Step 3 of 7: 3-dehydroquinate dehydratase (EC 4.2.1.10). Genes: aroQ (DespoDRAFT_03578, I5B771)
  3-dehydroquinate = 3-dehydroshikimate + H2O [RHEA:21096]
Step 4 of 7: shikimate dehydrogenase (NADP(+)) (EC 1.1.1.25). Genes: aroE (DespoDRAFT_03139, I5B620)
  shikimate + NADP(+) = 3-dehydroshikimate + NADPH + H(+) [RHEA:17737]
Step 5 of 7: shikimate kinase (EC 2.7.1.71). Genes: aroK (DespoDRAFT_03137, I5B618)
  shikimate + ATP = 3-phosphoshikimate + ADP + H(+) [RHEA:13121]
Step 6 of 7: 3-phosphoshikimate 1-carboxyvinyltransferase (EC 2.5.1.19). Genes: aroA (DespoDRAFT_03138, I5B619)
  3-phosphoshikimate + phosphoenolpyruvate = 5-O-(1-carboxyvinyl)-3-phosphoshikimate + phosphate [RHEA:21256]
Step 7 of 7: chorismate synthase (EC 4.2.3.5). Genes: aroC (DespoDRAFT_03681, I5B7F8)
  5-O-(1-carboxyvinyl)-3-phosphoshikimate = chorismate + phosphate [RHEA:21020]
